A KEGG organism pathway
Organism: Methanogenic archaeon ISO4-H5 (Prokaryotes > Archaea > Thermoplasmatota > unclassified Thermoplasmata)
Derived from the reference map by orthology, which does not show that the pathway is active here.

## Reactions
7,8-Dihydroneopterin => 6-(Hydroxymethyl)-7,8-dihydropterin. 7,8-Dihydroneopterin <=> Glycolaldehyde + 6-(Hydroxymethyl)-7,8-dihydropterin (R03504, EC 4.1.2.25). Catalysed by dihydroneopterin aldolase: AR505_1157.
6-(Hydroxymethyl)-7,8-dihydropterin => 6-Hydroxymethyl-7,8-dihydropterin diphosphate. ATP + 6-(Hydroxymethyl)-7,8-dihydropterin <=> AMP + 6-Hydroxymethyl-7,8-dihydropterin diphosphate (R03503, EC 2.7.6.3). Catalysed by 2-amino-4-hydroxy-6-hydroxymethyldihydropteridine diphosphokinase: AR505_0783.
6-(Hydroxymethyl)-7,8-dihydropterin => Dihydropteroate. 6-(Hydroxymethyl)-7,8-dihydropterin + 4-Aminobenzoate <=> Dihydropteroate + H2O (R03066, EC 2.5.1.15). Catalysed by dihydropteroate synthase: AR505_0169.
6-Hydroxymethyl-7,8-dihydropterin diphosphate => Dihydropteroate. 6-Hydroxymethyl-7,8-dihydropterin diphosphate + 4-Aminobenzoate <=> Diphosphate + Dihydropteroate (R03067, EC 2.5.1.15). Catalysed by dihydropteroate synthase: AR505_0169.
Dihydropteroate => Dihydrofolate. ATP + Dihydropteroate + L-Glutamate <=> ADP + Orthophosphate + Dihydrofolate (R02237, EC 6.3.2.12, 6.3.2.17). Catalysed by dihydrofolate synthase / folylpolyglutamate synthase: AR505_0729, AR505_1304.
7,8-Dihydroneopterin 3'-triphosphate => 6-Carboxy-5,6,7,8-tetrahydropterin. 7,8-Dihydroneopterin 3'-triphosphate + H2O <=> 6-Carboxy-5,6,7,8-tetrahydropterin + Acetaldehyde + Triphosphate (R09959, EC 4.1.2.50). Catalysed by 6-pyruvoyltetrahydropterin/6-carboxytetrahydropterin synthase: AR505_1416.
6-Carboxy-5,6,7,8-tetrahydropterin => 7-Carboxy-7-carbaguanine. 6-Carboxy-5,6,7,8-tetrahydropterin <=> 7-Carboxy-7-carbaguanine + Ammonia (R10002, EC 4.3.99.3). Catalysed by 7-carboxy-7-deazaguanine synthase: AR505_1414.
7-Carboxy-7-carbaguanine => 7-Cyano-7-carbaguanine. 2 ATP + Ammonia + 7-Carboxy-7-carbaguanine <=> 2 AMP + 2 Diphosphate + 7-Cyano-7-carbaguanine (R09978, EC 6.3.4.20). Catalysed by 7-cyano-7-deazaguanine synthase: AR505_1415.
7,8-Dihydroneopterin 3'-triphosphate => 6-Pyruvoyltetrahydropterin. 7,8-Dihydroneopterin 3'-triphosphate <=> 6-Pyruvoyltetrahydropterin + Triphosphate (R04286, EC 4.2.3.12). Catalysed by 6-pyruvoyltetrahydropterin/6-carboxytetrahydropterin synthase: AR505_1416.
GTP => 7,8-Dihydroneopterin 2',3'-cyclic phosphate. GTP + H2O <=> 7,8-Dihydroneopterin 2',3'-cyclic phosphate + Formate + Diphosphate (R10348, EC 3.5.4.39). Catalysed by GTP cyclohydrolase IV: AR505_0210.
4-(beta-D-Ribofuranosyl)aniline 5'-phosphate + 6-Hydroxymethyl-7,8-dihydropterin diphosphate => N-[(7,8-Dihydropterin-6-yl)methyl]-4-(beta-D-ribofuranosyl)aniline 5'-phosphate. 6-Hydroxymethyl-7,8-dihydropterin diphosphate + 4-(beta-D-Ribofuranosyl)aniline 5'-phosphate <=> N-[(7,8-Dihydropterin-6-yl)methyl]-4-(beta-D-ribofuranosyl)aniline 5'-phosphate + Diphosphate (R10339, EC 2.5.1.105). Catalysed by 7,8-dihydropterin-6-yl-methyl-4-(beta-D-ribofuranosyl)aminobenzene 5'-phosphate synthase: AR505_0012.
Tetrahydrofolate <=> THF-L-glutamate. ATP + Tetrahydrofolate + L-Glutamate <=> ADP + Orthophosphate + THF-L-glutamate (R00942, EC 6.3.2.17). Catalysed by dihydrofolate synthase / folylpolyglutamate synthase: AR505_0729, AR505_1304.
THF-polyglutamate <=> THF-polyglutamate. ATP + THF-polyglutamate(n) + L-Glutamate <=> ADP + Orthophosphate + THF-polyglutamate(n+1) (R04241, EC 6.3.2.17). Catalysed by dihydrofolate synthase / folylpolyglutamate synthase: AR505_0729, AR505_1304.

This pathway is Folate biosynthesis - Methanogenic archaeon ISO4-H5.
KEGG pathway marc00790
Class: Metabolism > Metabolism of cofactors and vitamins
